Glyoxylate cycle in Octadecabacter ascidiaceicola

Class: Carbohydrate metabolism. Proteins placed by automatic annotation (unreviewed entries).

Sub-pathway: (S)-malate from isocitrate
Step 2 of 2: malate synthase (EC 2.3.3.9). Genes: glcB (OCA8868_01645, A0A238K535)
  glyoxylate + acetyl-CoA + H2O = (S)-malate + CoA + H(+) [RHEA:18181]
